Organism: Pannonibacter tanglangensis. Proteins placed by automatic annotation (unreviewed entries).

Member: acyl phosphate:glycerol-3-phosphate acyltransferase (EC 2.3.1.275). Genes: plsY (GWI72_03925, A0A7X5F0A8)
  an acyl phosphate + sn-glycerol 3-phosphate = a 1-acyl-sn-glycero-3-phosphate + phosphate [RHEA:34075]
Member: phosphate acyltransferase (EC 2.3.1.274). Genes: plsX (GWI72_07825, A0A7X5F297)
  a fatty acyl-[ACP] + phosphate = an acyl phosphate + holo-[ACP] [RHEA:42292]

Pathway: phospholipid metabolism (lipid metabolism) in Pannonibacter tanglangensis.
